Mitophagy

Organism: Sus scrofa
Source: Reactome R-SSC-5205647; GO: mitophagy (GO:0000423)

Inferred computationally, by protein orthology, from the curated human pathway; names of forms and residue numbers follow that pathway's proteins.

Evidence (PubMed): 21179058

Part of: Selective autophagy
Sub-pathways:
- PINK1-PRKN Mediated Mitophagy
- Receptor Mediated Mitophagy

Participating genes (sub-pathways included) (28): ATG12, ATG5, ATG9A, CSNK2A1, CSNK2A2, F1S2F6, FUNDC1, LY6G5B, MAP1LC3A, MAP1LC3B, MFN1, MFN2, MTERF3, OPTN, PGAM5, PINK1, SQSTM1, SRC, TBK1, TOMM20, TOMM22, TOMM40, TOMM5, TOMM7, TOMM70, ULK1, VDAC1, VDAC3